Polypeptide chain elongation in Leyella stercorea

Class: Protein biosynthesis. Proteins placed by automatic annotation (unreviewed entries).

Other members. Genes: efp (DW060_02570, A0A3C0CDC9)
